Protein biosynthesis > ribosome biogenesis > large ribosomal subunit (LSU) > LSU proteome > component RPL31
Digitaria exilis, MapMan bin assignment (PLAZA 5.0)

Identifier: 17.1.2.1.32
Parent bin: Protein biosynthesis > ribosome biogenesis > large ribosomal subunit (LSU) > LSU proteome

Genes assigned to this bin (3):
- Dexi6A01G0017780
- Dexi6A01G0017840
- Dexi6B01G0016500
